# Cell cycle organisation > mitosis and meiosis > metaphase to anaphase transition > Anaphase-Promoting Complex/Cyclosome (APC/C)-dependent ubiquitination > APC/C E3 ubiquitin protein ligase complex > catalytic core subcomplex > component APC11

Organism: Tripterygium wilfordii
Source: MapMan bin assignment (PLAZA 5.0)

Genes assigned to this bin (2):
- TWI36G1680
- TWI75G1241

Identifier: 13.3.3.1.1.3.3
Parent bin: Cell cycle organisation > mitosis and meiosis > metaphase to anaphase transition > Anaphase-Promoting Complex/Cyclosome (APC/C)-dependent ubiquitination > APC/C E3 ubiquitin protein ligase complex > catalytic core subcomplex
